RNA processing > organelle machinery > RNA modification > C-to-U RNA editing > PPR-type RNA editing factor activities > RNA editing factor (CRR21)
Brassica rapa, MapMan bin assignment (PLAZA 5.0)

Identifier: 16.11.3.3.4.44
Parent bin: RNA processing > organelle machinery > RNA modification > C-to-U RNA editing > PPR-type RNA editing factor activities

Genes assigned to this bin (1):
- BraA10t43394Z
